A KEGG organism pathway
Organism: Streptosporangium roseum (Prokaryotes > Bacteria > Actinomycetota > Streptosporangium)
The steps and any description are KEGG's general ones. This genome's genes are matched to them by orthology.

Reactions:
(5S,6S)-6-Amino-5-hydroxycyclohexa-1,3-diene-1-carboxylate <=> (1R,6S)-6-Amino-5-oxocyclohex-2-ene-1-carboxylate (R09707, EC 5.3.3.17). Catalysed by trans-2,3-dihydro-3-hydroxyanthranilate isomerase: Sros_5096.
5-Methylphenazine-1-carboxylate => Pyocyanine. 5-Methylphenazine-1-carboxylate + NADH + Oxygen <=> Pyocyanine + NAD+ + CO2 + H2O (R11346, EC 1.14.13.218). Catalysed by 5-methylphenazine-1-carboxylate 1-monooxygenase: Sros_6172.
Phenazine-1-carboxylate => 1-Hydroxyphenazine. Phenazine-1-carboxylate + NADH + Oxygen + H+ <=> 1-Hydroxyphenazine + NAD+ + CO2 + H2O (R11578, EC 1.14.13.218). Catalysed by 5-methylphenazine-1-carboxylate 1-monooxygenase: Sros_6172.

The pathway described above: Phenazine biosynthesis - Streptosporangium roseum
KEGG pathway sro00405
Class: Metabolism > Biosynthesis of other secondary metabolites
